Glycerophospholipid metabolism in Trichococcus pasteurii

Class: Membrane lipid metabolism. Proteins placed by automatic annotation (unreviewed entries).

Member: glycerol-3-phosphate dehydrogenase [NAD(P)(+)] (EC 1.1.1.94); glycerol-3-phosphate dehydrogenase (NAD(+)) (EC 1.1.1.8). Genes: gpsA (TPAS_2711, A0A1W1IJ28)
  sn-glycerol 3-phosphate + NAD(+) = dihydroxyacetone phosphate + NADH + H(+) [RHEA:11092]
  sn-glycerol 3-phosphate + NADP(+) = dihydroxyacetone phosphate + NADPH + H(+) [RHEA:11096]
